L-phenylalanine degradation in Pacificimonas flava

Class: Amino-acid degradation. Proteins placed by automatic annotation (unreviewed entries).

Sub-pathway: acetoacetate and fumarate from L-phenylalanine
Step 1 of 6: phenylalanine 4-monooxygenase (EC 1.14.16.1). Genes: C725_1956 (M2T7R5), B5C34_10640 (A0A219B699)
  (6R)-L-erythro-5,6,7,8-tetrahydrobiopterin + L-phenylalanine + O2 = (4aS,6R)-4a-hydroxy-L-erythro-5,6,7,8-tetrahydrobiopterin + L-tyrosine [RHEA:20273]
Step 4 of 6: homogentisate 1,2-dioxygenase (EC 1.13.11.5). Genes: hmgA (C725_2994, M2U1C7), hmgA (B5C34_10935, A0A219B6E4)
  homogentisate + O2 = 4-maleylacetoacetate + H(+) [RHEA:15449]
